Glycerolipid metabolism in Mycoplasma penetrans HF 2
Subsystem of EMBL GEMs Mycoplasma penetrans HF 2, a genome-scale metabolic model of Mycoplasma penetrans HF 2. It holds 3 reactions and 3 genes.
The model file names no subsystems; reactions are grouped by the subsystem or pathway that their identifiers have in BiGG, VMH, KEGG or MetaCyc, so a group may be only a fragment of its pathway.

1. Alcohol dehydrogenase  glycerol  NADP, EC 1.1.1.72
   D-Glyceraldehyde + H+ + NADPH => Glycerol + NADP+  (cytosol)
   Genes: WP_011077337.1

2. Dihydroxyacetone kinase, EC 2.7.1.29
   ATP + Dihydroxyacetone => ADP + Dihydroxyacetone phosphate + H+  (cytosol)
   Genes: WP_011077161.1

3. D-Glyceraldehyde dehydrogenase, EC 1.2.1.3
   D-Glyceraldehyde + H2O + NAD+ => (R)-Glycerate + 2 H+ + NADH  (cytosol)
   Genes: WP_011077237.1